Organism: Staphylococcus haemolyticus JCSC1435, genome GCF_000009865.1 (Bacilli); 1 of 15 orthologous groups of one pathway present.

- NuoL, Membrane H+-translocase/NADH:ubiquinone oxidoreductase subunit 5 (chain L)/Multisubunit Na+/H+ antiporter, MnhA subunit (COG1009; EC 7.1.1.2): SH_RS09715 (WP_011276266.1, 803 aa), SH_RS11015 (WP_011276534.1, 800 aa), SH_RS12430 (WP_011276810.1, 499 aa)
Not found in this genome: NuoB (COG0377), NuoD (COG0649), NuoK (COG0713), NuoA (COG0838), NuoJ (COG0839), NuoC (COG0852), NuoH (COG1005), NuoN (COG1007), NuoM (COG1008), NuoG (COG1034), NuoI (COG1143), NuoF (COG1894), NuoE (COG1905), NDUFA12 (COG3761)

Pathway or system: NADH dehydrogenase.
